# Alcoholic liver disease - Heterocephalus glaber (naked mole-rat)
KEGG pathway hgl04936
Organism: Heterocephalus glaber (naked mole-rat) (Eukaryotes > Animals > Mammals > Rodents)
Projected from a reference pathway through KEGG orthologs, so not all of it need apply to this organism.
Class: Human Diseases > Endocrine and metabolic disease

## Interactions and regulation (reference wiring, genes placed by orthology)
* Key: -> activation, -| inhibition, => induced expression, =| repressed expression, --- binding, -+- dissociation, ..> indirect effect, -/- lost interaction, ... state change.
* C2 -> C3
* C3 -> C3ar1
* C3ar1 -> Nfkb1/Rela (indirect effect)
* Nfkb1/Rela -/- Nfkbia
* Nfkb1/Rela => Tnf; Il1b; Il6; Il12a/Il12b; Cxcl8
* C4a -> C3
* C5/101710080 [C5]/101723821 [C5] -> C5ar1
* C5ar1 -> Nfkb1/Rela (indirect effect)
* Cd14 -> Tlr4
* Tlr4 -> the complex of Myd88 + Tirap
* Ethanol -> C1qa/C1qb/C1qc
* Ethanol -> Il17a (indirect effect)
* Il17a -> the complex of Il17ra + Il17rc
* the complex of Il17ra + Il17rc -> Nfkbia (indirect effect)
* the complex of Ly96 + Tlr4 -> Ticam1
* Ticam1 -> the complex of Traf3 + Traf6
* Myd88 -> the complex of Irak1 + Irak4
* the complex of Irak1 + Irak4 -> Traf6
* Traf6 -> the complex of Map3k7 + Tab1 + Tab2
* the complex of Map3k7 + Tab1 + Tab2 -> Chuk/Ikbkb/Ikbkg (phosphorylation)
* Chuk/Ikbkb/Ikbkg phosphorylates Nfkbia
* Traf3 -> the complex of Tbk1 + Ikbke
* the complex of Tbk1 + Ikbke -> Irf3 (phosphorylation)
* Irf3 => LOC101697163; Ifnb1/LOC101723869
* Nfkb1/Rela => Cxcl1
* Faslg -> Fas
* Fas -> Fadd
* Fadd -> Casp8
* Casp8 -> Casp3/LOC101696390/101723884 [CASP3]
* Tnf -> Tnfrsf1a
* Tnfrsf1a -> the complex of Fadd + Tradd; the complex of Ripk1 + Tradd
* Tnfrsf1a -> Srebf1 (indirect effect)
* the complex of Fadd + Tradd -> Casp8
* the complex of Ripk1 + Tradd -> the complex of Map3k7 + Tab3 + Tab2
* the complex of Map3k7 + Tab3 + Tab2 -> Chuk/Ikbkb/Ikbkg (phosphorylation)
* Srebf1 -> Srebf1 (indirect effect)
* Srebf1 => Fasn; Acaca; Scd5/LOC101715076/LOC101720934; Lpin2/Lpin1/Lpin3
* Tra2b/Tra2a -> Lpin2/Lpin1/Lpin3
* Lpin2/Lpin1/Lpin3 -> the complex of Ppara + Ppargc1a
* Lpin2/Lpin1/Lpin3 -| Srebf1
* the complex of Ppara + Ppargc1a => Cpt1a; Acadvl; Acadm; Acox1/Acox3
* Adipoq -> Adipor1/Adipor2
* Adipor1/Adipor2 -> Calcium cation (indirect effect)
* Calcium cation -> Camkk2
* Camkk2 -> Prkaa2 group (Prkaa2, Prkaa1, Prkab1, Prkab2, Prkag2, Prkag3, Prkag1) (phosphorylation)
* Prkaa2 group -> Ppargc1a; Mlycd (phosphorylation)
* Prkaa2 group -| Acacb; Acaca (phosphorylation)
* Prkaa2 group -> NAD+
* Prkaa2 group -| Srebf1 (indirect effect)
* NAD+ -> Sirt1
* Ethanol -| Adipor1/Adipor2; Prkaa2 group (indirect effect)
* Ethanol -> Nox4
* Nox4 -> Reactive oxygen species
* Reactive oxygen species -| Akt1/Akt3/Akt2
* Reactive oxygen species -> Map3k5; Map2k3/Map2k6; Map3k14
* Map3k5 -> Map2k4/Map2k7
* Map2k4/Map2k7 -> Mapk9/Mapk10/Mapk8 (phosphorylation)
* Akt1/Akt3/Akt2 -> Ctnnb1 (phosphorylation)
* Akt1/Akt3/Akt2 -| Gsk3b (phosphorylation)
* Gsk3b -| Ctnnb1 (phosphorylation)
* Ctnnb1 -> Tcf7 group (Tcf7, Tcf7l1, Tcf7l2, Lef1)
* Tcf7 group => Ccnd1
* Map2k3/Map2k6 -> Mapk11 group (Mapk11, Mapk12, Mapk13, Mapk14)
* Map3k14 -> Chuk/Ikbkb/Ikbkg
* Nfkbia -/- Rela/Nfkb1
* Acetaldehyde -| Prkaa2 group (indirect effect)
* Malonyl-CoA -| Cpt1a/Cpt1b/Cpt1c
* Reactive oxygen species -| Prkaa2 group (indirect effect)

## Genes
* 101707720: alcohol dehydrogenase class-3 [K00121; EC 1.1.1.284, 1.1.1.1]
* Adh5 (101717353): alcohol dehydrogenase 5 (class III), chi polypeptide [K00121; EC 1.1.1.284, 1.1.1.1]
* Aldh16a1 (101700529): aldehyde dehydrogenase 16 family member A1 [K00128; EC 1.2.1.3]
* Aldh1b1 (101701236): aldehyde dehydrogenase 1 family member B1 [K00128; EC 1.2.1.3]
* Aldh2 (101706449): aldehyde dehydrogenase 2 family (mitochondrial) [K00128; EC 1.2.1.3]
* Aldh3a2 (101711406): aldehyde dehydrogenase 3 family member A2 [K00128; EC 1.2.1.3]
* Aldh9a1 (101717741): aldehyde dehydrogenase 9 family member A1 [K00149; EC 1.2.1.47, 1.2.1.3]
* Acox1 (101705097): acyl-CoA oxidase 1 [K00232; EC 1.3.3.6]
* Acox3 (101719939): acyl-CoA oxidase 3, pristanoyl [K00232; EC 1.3.3.6]
* Acadm (101710282): acyl-CoA dehydrogenase, C-4 to C-12 straight chain [K00249; EC 1.3.8.7]
* LOC101715076 (101715076): acyl-CoA desaturase 1 [K00507; EC 1.14.19.1]
* Scd5 (101720544): stearoyl-CoA desaturase 5 [K00507; EC 1.14.19.1]
* LOC101720934 (101720934): acyl-CoA desaturase 1-like [K00507; EC 1.14.19.1]
* Fasn (101698314): fatty acid synthase [K00665; EC 2.3.1.85]
* C2 (101723809): complement C2 [K01332; EC 3.4.21.43]
* Mlycd (101716006): malonyl-CoA decarboxylase [K01578; EC 4.1.1.9]
* Acacb (101717399): acetyl-CoA carboxylase beta [K01946; EC 6.4.1.2, 6.3.4.14, 2.1.3.15]
* Ctnnb1 (101720578): catenin beta 1 [K02105]
* LOC101696390 (101696390): caspase-3 [K02187; EC 3.4.22.56]
* Casp3 (101712867): caspase 3 [K02187; EC 3.4.22.56]
* 101723884: caspase-3-like [K02187; EC 3.4.22.56]
* Fadd (101709972): Fas associated via death domain [K02373]
* Nfkb1 (101696485): nuclear factor kappa B subunit 1 [K02580]
* Tcf7 (101707882): transcription factor 7 (T-cell specific, HMG-box) [K02620]
* Ripk1 (101696605): receptor interacting serine/threonine kinase 1 [K02861; EC 2.7.11.1]
* Gsk3b (101701301): glycogen synthase kinase 3 beta [K03083; EC 2.7.11.26]
* Tnf (101718432): tumor necrosis factor [K03156]
* Tnfrsf1a (101698980): TNF receptor superfamily member 1A [K03158]
* Tradd (101721567): TNFRSF1A associated via death domain [K03171]
* Traf3 (101718736): TNF receptor associated factor 3 [K03174]
* Traf6 (101697126): TNF receptor associated factor 6 [K03175; EC 2.3.2.27]
* C1qa (101703487): complement C1q A chain [K03986]
* C1qb (101704691): complement C1q B chain [K03987]
* C1qc (101704347): complement C1q C chain [K03988]
* C4a (101719002): complement C4A (Rodgers blood group) [K03989]
* C3 (101726247): complement C3 [K03990]
* 101710080: complement C5-like [K03994]
* C5 (101710435): complement C5 [K03994]
* 101723821: complement C5-like [K03994]
* C3ar1 (101710439): complement C3a receptor 1 [K04009]
* C5ar1 (101713576): complement C5a receptor 1 [K04010]
* Faslg (101698642): Fas ligand [K04389]
* Fas (101704746): Fas cell surface death receptor [K04390]
* Cd14 (101708852): CD14 molecule [K04391]
* Casp8 (101702773): caspase 8 [K04398; EC 3.4.22.61]
* Tab1 (101696480): TGF-beta activated kinase 1 (MAP3K7) binding protein 1 [K04403]
* Tab2 (101698406): TGF-beta activated kinase 1/MAP3K7 binding protein 2 [K04404]
* Map3k5 (101712051): mitogen-activated protein kinase kinase kinase 5 [K04426; EC 2.7.11.25]
* Map3k7 (101718269): mitogen-activated protein kinase kinase kinase 7 [K04427; EC 2.7.11.25]
* Map2k4 (101705822): mitogen-activated protein kinase kinase 4 [K04430; EC 2.7.12.2]
* Map2k7 (101710666): mitogen-activated protein kinase kinase 7 [K04431; EC 2.7.12.2]
* Map2k3 (101718318): mitogen-activated protein kinase kinase 3 [K04432; EC 2.7.12.2]
* Map2k6 (101703028): mitogen-activated protein kinase kinase 6 [K04433; EC 2.7.12.2]
* Mapk9 (101698286): mitogen-activated protein kinase 9 [K04440; EC 2.7.11.24]
* Mapk10 (101712980): mitogen-activated protein kinase 10 [K04440; EC 2.7.11.24]
* Mapk8 (101715259): mitogen-activated protein kinase 8 [K04440; EC 2.7.11.24]
* Mapk11 (101705370): mitogen-activated protein kinase 11 [K04441; EC 2.7.11.24]
* Mapk12 (101706002): mitogen-activated protein kinase 12 [K04441; EC 2.7.11.24]
* Mapk13 (101715692): mitogen-activated protein kinase 13 [K04441; EC 2.7.11.24]
* Mapk14 (106007524): mitogen-activated protein kinase 14 [K04441; EC 2.7.11.24]
* Akt1 (101700695): AKT serine/threonine kinase 1 [K04456; EC 2.7.11.1]
* Akt3 (101701289): AKT serine/threonine kinase 3 [K04456; EC 2.7.11.1]
* Akt2 (101719164): AKT serine/threonine kinase 2 [K04456; EC 2.7.11.1]
* Map3k14 (101703313): mitogen-activated protein kinase kinase kinase 14 [K04466; EC 2.7.11.25]
* Chuk (101719306): conserved helix-loop-helix ubiquitous kinase [K04467; EC 2.7.11.10]
* Tcf7l1 (101699909): transcription factor 7 like 1 [K04490]
* Tcf7l2 (101710380): transcription factor 7 like 2 [K04491]
* Lef1 (101711023): lymphoid enhancer binding factor 1 [K04492]
* Ccnd1 (101712621): cyclin D1 [K04503]
* Il1b (101704309): interleukin 1 beta [K04519]
* Myd88 (101712637): myeloid differentiation primary response 88 [K04729]
* Irak1 (101699021): interleukin 1 receptor associated kinase 1 [K04730; EC 2.7.11.1]
* Irak4 (101698190): interleukin 1 receptor associated kinase 4 [K04733; EC 2.7.11.1]
* Nfkbia (101709256): NFKB inhibitor alpha [K04734]
* Rela (101716738): RELA proto-oncogene, NF-kB subunit [K04735]
* Il17ra (101715981): interleukin 17 receptor A [K05164]
* Il17rc (101701402): interleukin 17 receptor C [K05166]
* Lbp (101697726): lipopolysaccharide binding protein [K05399]
* Ly96 (101722147): lymphocyte antigen 96 [K05400]
* Tirap (101715320): toll-interleukin 1 receptor (TIR) domain-containing adaptor protein [K05403]
* Il6 (101702602): interleukin 6 [K05405]
* Il12a (101701392): interleukin 12A [K05406]
* Tbk1 (101713766): TANK binding kinase 1 [K05410; EC 2.7.11.10]
* Irf3 (101722762): interferon regulatory factor 3 [K05411]
* LOC101697163 (101697163): interferon alpha-4-like [K05414]
* Ifnb1 (101699042): interferon beta 1 [K05415]
* LOC101723869 (101723869): interferon beta-like [K05415]
* Il12b (101701309): interleukin 12B [K05425]
* Il17a (101719364): interleukin 17A [K05489]
* Cxcl1 (101705558): growth-regulated alpha protein [K05505]
* Ticam1 (101721230): toll-like receptor adapter molecule 1 [K05842]
* Srebf1 (101705277): sterol regulatory element binding transcription factor 1 [K07197]
* Prkaa2 (101698482): protein kinase AMP-activated catalytic subunit alpha 2 [K07198; EC 2.7.11.31]
* Prkaa1 (101722998): protein kinase AMP-activated catalytic subunit alpha 1 [K07198; EC 2.7.11.31]
* Prkab1 (101705863): protein kinase AMP-activated non-catalytic subunit beta 1 [K07199]
* Prkab2 (101720100): protein kinase AMP-activated non-catalytic subunit beta 2 [K07199]
* Prkag2 (101699641): protein kinase AMP-activated non-catalytic subunit gamma 2 [K07200]
* Prkag3 (101699667): protein kinase AMP-activated non-catalytic subunit gamma 3 [K07200]
* Prkag1 (101721085): protein kinase AMP-activated non-catalytic subunit gamma 1 [K07200]
* Foxo1 (101707441): forkhead box O1 [K07201]
* Ppargc1a (101703716): PPARG coactivator 1 alpha [K07202]
* Ikbkb (101711077): inhibitor of nuclear factor kappa B kinase subunit beta [K07209; EC 2.7.11.10]
* Ikbkg (101712077): inhibitor of nuclear factor kappa B kinase subunit gamma [K07210]
* Ikbke (101697947): inhibitor of nuclear factor kappa B kinase subunit epsilon [K07211; EC 2.7.11.10]
* Ppara (101725514): peroxisome proliferator activated receptor alpha [K07294]
* Adipoq (101718713): adiponectin, C1Q and collagen domain containing [K07296]
* Adipor1 (101709580): adiponectin receptor 1 [K07297]
* Adipor2 (101726203): adiponectin receptor 2 [K07297]
* Camkk2 (101723556): calcium/calmodulin dependent protein kinase kinase 2 [K07359; EC 2.7.11.17]
* Cyp2e1 (101722366): cytochrome P450 2E1 [K07415; EC 1.14.14.-]
* Cpt1a (101716055): carnitine palmitoyltransferase 1A [K08765; EC 2.3.1.21]
* Foxo3 (101699251): forkhead box O3 [K09408]
* Acadvl (101707761): acyl-CoA dehydrogenase, very long chain [K09479; EC 1.3.8.9]
* Cxcl8 (101707734): C-X-C motif chemokine ligand 8 [K10030]
* Tlr4 (101715916): toll like receptor 4 [K10160]
* Acaca (101706028): acetyl-CoA carboxylase alpha [K11262; EC 6.4.1.2, 6.3.4.14, 2.1.3.15]
* Sirt1 (101720282): sirtuin 1 [K11411; EC 2.3.1.286]
* Tab3 (101718111): TGF-beta activated kinase 1/MAP3K7 binding protein 3 [K12793]
* Tra2b (101714544): transformer 2 beta homolog (Drosophila) [K12897]
* Tra2a (101724725): transformer 2 alpha homolog [K12897]
* Aldh7a1 (101711696): aldehyde dehydrogenase 7 family member A1 [K14085; EC 1.2.1.31, 1.2.1.8, 1.2.1.3]
* Lpin2 (101714530): lipin 2 [K15728; EC 3.1.3.4]
* Lpin1 (101721483): lipin 1 [K15728; EC 3.1.3.4]
* Lpin3 (101722006): lipin 3 [K15728; EC 3.1.3.4]
* Cpt1b (101724285): carnitine palmitoyltransferase 1B [K19523; EC 2.3.1.21]
* Cpt1c (101719936): carnitine palmitoyltransferase 1C [K19524; EC 2.3.1.21]
* Nox4 (101726508): NADPH oxidase 4 [K21423; EC 1.6.3.-]
